Organism: Tilletiaria anomala UBC 951. Proteins placed by automatic annotation (unreviewed entries).

Sub-pathway: L-homocysteine from S-adenosyl-L-homocysteine
Step 1 of 1: adenosylhomocysteinase (EC 3.13.2.1). Genes: K437DRAFT_259021 (A0A066VDI3)
  S-adenosyl-L-homocysteine + H2O = L-homocysteine + adenosine [RHEA:21708]

Pathway: L-homocysteine biosynthesis (amino-acid biosynthesis) in Tilletiaria anomala UBC 951.
